RNA processing > RNA modification > pseudouridylation > tRNA pseudouridine synthase (TruB)
Setaria italica, MapMan bin assignment (PLAZA 5.0)

Identifier: 16.5.3.2
Parent bin: RNA processing > RNA modification > pseudouridylation

Genes assigned to this bin (1):
- Seita.3G068100
